Organism: Oropetium thomaeum
Source: MapMan bin assignment (PLAZA 5.0)

Subgroup 1 (1):
Ot_Chr6_g22704

Subgroup 2 (3):
Ot_Chr4_g00737, Ot_Chr5_g05161, Ot_Chr5_g14089

Subgroup 3 (1):
Ot_Chr4_g08234

Subgroup 4 (34):
Ot_Chr9_g20312, Ot_Chr3_g26990, Ot_Chr4_g26505, Ot_Chr4_g00875, Ot_Chr1_g02863, Ot_Chr5_g04825, Ot_Chr3_gn34276, Ot_Chr6_g12188, Ot_Chr3_g12632, Ot_Chr9_g23313, Ot_Chr1_g20186, Ot_Chr2_g06363, Ot_Chr5_gn36392, Ot_Chr10_gn30101, Ot_Chr1_gn31115, Ot_Chr3_g18769, Ot_Chr1_g19990, Ot_Chr7_g13201, Ot_Chr4_g08204, Ot_Chr4_gn35248, Ot_Chr6_g02102, Ot_Chr3_g13130, Ot_Chr10_g16968, Ot_Chr1_g04461, Ot_Chr6_g08853,
Ot_Chr2_g17472, Ot_Chr7_g10299, Ot_Chr3_gn33874, Ot_Chr3_gn33981, Ot_Chr9_g23188, Ot_Chr7_g10349, Ot_Chr9_gn39374, Ot_Chr1_g21653, Ot_Chr4_g00475

Subgroup 5 (109):
Ot_Chr6_g20745, Ot_Chr5_gn35943, Ot_Chr1_g21042, Ot_Chr2_g16250, Ot_Chr1_gn31450, Ot_Chr6_gn36995, Ot_Un76_gn41103, Ot_Chr3_g07177, Ot_Chr3_g18605, Ot_Chr1_g04180, Ot_Chr2_g17281, Ot_Chr9_g20375, Ot_Chr3_g11523, Ot_Chr5_g03111, Ot_Chr6_g01608, Ot_Chr3_gn34430, Ot_Chr6_g01427, Ot_Chr1_g02481, Ot_Chr6_g20747, Ot_Chr1_g02522, Ot_Chr1_g21105, Ot_Chr7_g13314, Ot_Chr1_g11330, Ot_Chr1_gn31907, Ot_Chr4_g01193,
Ot_Chr5_g03985, Ot_Chr6_g01466, Ot_Chr3_gn33844, Ot_Chr1_gn30749, Ot_Chr1_g21156, Ot_Chr6_g01430, Ot_Chr2_g17706, Ot_Chr2_g06552, Ot_Chr4_g00094, Ot_Chr2_g17259, Ot_Chr2_g16246, Ot_Chr7_g13243, Ot_Chr7_g10562, Ot_Chr1_g04460, Ot_Chr9_g02189, Ot_Chr3_gn33964, Ot_Chr1_g21149, Ot_Chr6_g27671, Ot_Chr9_g13921, Ot_Chr1_g20128, Ot_Chr5_g02986, Ot_Un197_g28013, Ot_Chr1_g02523, Ot_Chr9_g14540, Ot_Chr2_g10958,
Ot_Chr1_g19385, Ot_Chr1_g04672, Ot_Chr4_g07803, Ot_Chr5_g03037, Ot_Chr5_gn36531, Ot_Chr1_g11072, Ot_Chr3_g11662, Ot_Chr5_g03374, Ot_Chr10_g24034, Ot_Chr5_gn36634, Ot_Chr7_gn38160, Ot_Chr1_g21129, Ot_Chr4_g00093, Ot_Chr1_g04173, Ot_Chr2_g05957, Ot_Chr1_g02524, Ot_Chr2_gn32799, Ot_Chr4_g19738, Ot_Chr2_gn32075, Ot_Chr2_g17708, Ot_Chr3_gn34189, Ot_Chr6_g20799, Ot_Chr5_g03038, Ot_Chr3_g12554, Ot_Chr6_g01534,
Ot_Chr9_g27842, Ot_Chr9_gn39477, Ot_Chr10_g16837, Ot_Chr1_g11462, Ot_Chr1_g18408, Ot_Chr7_gn38175, Ot_Chr1_g26062, Ot_Chr4_g00324, Ot_Chr1_g22015, Ot_Chr2_gn32499, Ot_Chr1_g04277, Ot_Chr2_g06506, Ot_Chr6_g01497, Ot_Chr5_g03883, Ot_Chr4_g00842, Ot_Chr10_g16947, Ot_Chr2_gn32495, Ot_Chr9_g14556, Ot_Chr2_g05628, Ot_Chr10_g17049, Ot_Un1_g16399, Ot_Chr3_g22863, Ot_Chr4_g00233, Ot_Chr6_g01879, Ot_Chr2_gn33446,
Ot_Chr6_g01876, Ot_Chr4_gn34990, Ot_Chr3_g10010, Ot_Chr7_gn38164, Ot_Chr1_gn31456, Ot_Chr10_g18156, Ot_Chr2_g06137, Ot_Chr2_g05624, Ot_Chr6_g01418

Subgroup 6 (11):
Ot_Chr5_g05362, Ot_Chr3_g06973, Ot_Chr3_g11557, Ot_Chr1_g25688, Ot_Chr1_g02550, Ot_Chr6_gn37114, Ot_Chr2_g06057, Ot_Chr3_g13059, Ot_Chr3_g22898, Ot_Chr5_g03966, Ot_Chr2_g15594

Subgroup 7 (10):
Ot_Chr2_gn32765, Ot_Chr2_g11016, Ot_Chr5_gn36401, Ot_Chr7_g10310, Ot_Chr3_g17771, Ot_Chr1_gn31176, Ot_Chr10_g26558, Ot_Chr3_g06987, Ot_Chr1_g14256, Ot_Chr4_gn34980

Subgroup 8 (3):
Ot_Chr1_g19022, Ot_Chr2_gn32355, Ot_Chr10_g23991

Subgroup 9 (3):
Ot_Chr2_g05932, Ot_Chr4_g08383, Ot_Chr5_g15491

Subgroup 10 (1):
Ot_Chr7_g13410

MapMan bin: Protein homeostasis > ubiquitin-proteasome system > ubiquitin-fold protein conjugation > ubiquitin conjugation (ubiquitylation) > ubiquitin-ligase E3 activities > RING-domain E3 ligase activities
Identifier: 19.2.2.1.4.3
Parent bin: Protein homeostasis > ubiquitin-proteasome system > ubiquitin-fold protein conjugation > ubiquitin conjugation (ubiquitylation) > ubiquitin-ligase E3 activities
Child terms with annotated genes: Protein homeostasis > ubiquitin-proteasome system > ubiquitin-fold protein conjugation > ubiquitin conjugation (ubiquitylation) > ubiquitin-ligase E3 activities > RING-domain E3 ligase activities > RING-C2-class E3 ligase (1); Protein homeostasis > ubiquitin-proteasome system > ubiquitin-fold protein conjugation > ubiquitin conjugation (ubiquitylation) > ubiquitin-ligase E3 activities > RING-domain E3 ligase activities > E3 ubiquitin ligase (LOG2/LUL) (3); Protein homeostasis > ubiquitin-proteasome system > ubiquitin-fold protein conjugation > ubiquitin conjugation (ubiquitylation) > ubiquitin-ligase E3 activities > RING-domain E3 ligase activities > E3 ubiquitin ligase (BRG) (1); Protein homeostasis > ubiquitin-proteasome system > ubiquitin-fold protein conjugation > ubiquitin conjugation (ubiquitylation) > ubiquitin-ligase E3 activities > RING-domain E3 ligase activities > RING-HC-class E3 ligase (34); Protein homeostasis > ubiquitin-proteasome system > ubiquitin-fold protein conjugation > ubiquitin conjugation (ubiquitylation) > ubiquitin-ligase E3 activities > RING-domain E3 ligase activities > RING-H2-class ligase activities (109); Protein homeostasis > ubiquitin-proteasome system > ubiquitin-fold protein conjugation > ubiquitin conjugation (ubiquitylation) > ubiquitin-ligase E3 activities > RING-domain E3 ligase activities > RING-v-class E3 ligase (11); Protein homeostasis > ubiquitin-proteasome system > ubiquitin-fold protein conjugation > ubiquitin conjugation (ubiquitylation) > ubiquitin-ligase E3 activities > RING-domain E3 ligase activities > E3 ubiquitin ligase (SINA) (10); Protein homeostasis > ubiquitin-proteasome system > ubiquitin-fold protein conjugation > ubiquitin conjugation (ubiquitylation) > ubiquitin-ligase E3 activities > RING-domain E3 ligase activities > E3 ubiquitin ligase (DA2) (3); Protein homeostasis > ubiquitin-proteasome system > ubiquitin-fold protein conjugation > ubiquitin conjugation (ubiquitylation) > ubiquitin-ligase E3 activities > RING-domain E3 ligase activities > E3 ubiquitin ligase (PIR) (3); Protein homeostasis > ubiquitin-proteasome system > ubiquitin-fold protein conjugation > ubiquitin conjugation (ubiquitylation) > ubiquitin-ligase E3 activities > RING-domain E3 ligase activities > E3 ubiquitin ligase (FLY) (1)
